# LOC_Os03g56580 targets (part 1 of 2)

Organism: Oryza sativa Japonica Group
Source: PlantRegMap

Genes with the motif in their promoter (1731):
ChrSy.fgenesh.gene.58, ChrSy.fgenesh.gene.9, ChrUn.fgenesh.gene.19, ChrUn.fgenesh.gene.25, ChrUn.fgenesh.gene.28, ChrUn.fgenesh.gene.63, ChrUn.fgenesh.gene.65, ChrUn.fgenesh.gene.78, FEN1A, HIRL1, HSFA2D, LOC_Os01g01550, LOC_Os01g02720, LOC_Os01g02740, LOC_Os01g02770, LOC_Os01g02810, LOC_Os01g03770, LOC_Os01g04790, LOC_Os01g04830, LOC_Os01g05780, LOC_Os01g06000, LOC_Os01g06240, LOC_Os01g06390, LOC_Os01g06400, LOC_Os01g06610,
LOC_Os01g07000, LOC_Os01g07160, LOC_Os01g07590, LOC_Os01g07660, LOC_Os01g08150, LOC_Os01g08740, LOC_Os01g08760, LOC_Os01g08840, LOC_Os01g09050, LOC_Os01g09400, LOC_Os01g10240, LOC_Os01g10630, LOC_Os01g10670, LOC_Os01g11190, LOC_Os01g11320, LOC_Os01g12220, LOC_Os01g12460, LOC_Os01g12464, LOC_Os01g13600, LOC_Os01g13680, LOC_Os01g13890, LOC_Os01g14120, LOC_Os01g14430, LOC_Os01g14790, LOC_Os01g15550,
LOC_Os01g16152, LOC_Os01g16510, LOC_Os01g16800, LOC_Os01g17100, LOC_Os01g18030, LOC_Os01g18500, LOC_Os01g18770, LOC_Os01g18890, LOC_Os01g18920, LOC_Os01g19080, LOC_Os01g19640, LOC_Os01g19750, LOC_Os01g19894, LOC_Os01g21290, LOC_Os01g22440, LOC_Os01g22820, LOC_Os01g23130, LOC_Os01g23180, LOC_Os01g23630, LOC_Os01g23820, LOC_Os01g24010, LOC_Os01g24280, LOC_Os01g24350, LOC_Os01g24420, LOC_Os01g24530,
LOC_Os01g24930, LOC_Os01g25650, LOC_Os01g25700, LOC_Os01g25890, LOC_Os01g26930, LOC_Os01g27080, LOC_Os01g27850, LOC_Os01g28020, LOC_Os01g28040, LOC_Os01g28184, LOC_Os01g28350, LOC_Os01g28920, LOC_Os01g29550, LOC_Os01g29710, LOC_Os01g30990, LOC_Os01g31430, LOC_Os01g32950, LOC_Os01g33630, LOC_Os01g34050, LOC_Os01g34760, LOC_Os01g35270, LOC_Os01g35560, LOC_Os01g35760, LOC_Os01g36229, LOC_Os01g36380,
LOC_Os01g36530, LOC_Os01g36610, LOC_Os01g36760, LOC_Os01g38660, LOC_Os01g39040, LOC_Os01g39464, LOC_Os01g39840, LOC_Os01g40290, LOC_Os01g41410, LOC_Os01g41760, LOC_Os01g42120, LOC_Os01g42210, LOC_Os01g42790, LOC_Os01g43220, LOC_Os01g43250, LOC_Os01g43290, LOC_Os01g43460, LOC_Os01g43510, LOC_Os01g44190, LOC_Os01g44320, LOC_Os01g45060, LOC_Os01g45130, LOC_Os01g45320, LOC_Os01g45540, LOC_Os01g45990,
LOC_Os01g46110, LOC_Os01g46554, LOC_Os01g46580, LOC_Os01g46590, LOC_Os01g46680, LOC_Os01g46900, LOC_Os01g47262, LOC_Os01g47470, LOC_Os01g48550, LOC_Os01g48920, LOC_Os01g49360, LOC_Os01g49760, LOC_Os01g50040, LOC_Os01g50430, LOC_Os01g52790, LOC_Os01g52920, LOC_Os01g53370, LOC_Os01g53520, LOC_Os01g53580, LOC_Os01g53760, LOC_Os01g54340, LOC_Os01g54360, LOC_Os01g54370, LOC_Os01g54430, LOC_Os01g54820,
LOC_Os01g54890, LOC_Os01g55210, LOC_Os01g55580, LOC_Os01g55840, LOC_Os01g56700, LOC_Os01g56730, LOC_Os01g56830, LOC_Os01g57294, LOC_Os01g57324, LOC_Os01g57430, LOC_Os01g59050, LOC_Os01g59080, LOC_Os01g59090, LOC_Os01g60140, LOC_Os01g60540, LOC_Os01g60920, LOC_Os01g61060, LOC_Os01g61170, LOC_Os01g61180, LOC_Os01g61470, LOC_Os01g61780, LOC_Os01g62110, LOC_Os01g62220, LOC_Os01g63530, LOC_Os01g63690,
LOC_Os01g63870, LOC_Os01g64030, LOC_Os01g64050, LOC_Os01g64240, LOC_Os01g65030, LOC_Os01g66160, LOC_Os01g67420, LOC_Os01g67630, LOC_Os01g67930, LOC_Os01g68160, LOC_Os01g68179, LOC_Os01g68390, LOC_Os01g68400, LOC_Os01g69150, LOC_Os01g69200, LOC_Os01g69279, LOC_Os01g70150, LOC_Os01g71870, LOC_Os01g71880, LOC_Os01g72920, LOC_Os01g73110, LOC_Os01g73310, LOC_Os01g73740, LOC_Os01g74130, LOC_Os01g74330,
LOC_Os02g01710, LOC_Os02g01900, LOC_Os02g01990, LOC_Os02g03700, LOC_Os02g04220, LOC_Os02g04945, LOC_Os02g05020, LOC_Os02g05110, LOC_Os02g05410, LOC_Os02g06570, LOC_Os02g06970, LOC_Os02g06980, LOC_Os02g07090, LOC_Os02g07220, LOC_Os02g07350, LOC_Os02g07740, LOC_Os02g07840, LOC_Os02g08140, LOC_Os02g08450, LOC_Os02g09090, LOC_Os02g09670, LOC_Os02g09800, LOC_Os02g09960, LOC_Os02g11680, LOC_Os02g11720,
LOC_Os02g12270, LOC_Os02g12370, LOC_Os02g12490, LOC_Os02g13190, LOC_Os02g13500, LOC_Os02g13540, LOC_Os02g13970, LOC_Os02g14390, LOC_Os02g14400, LOC_Os02g14540, LOC_Os02g14610, LOC_Os02g15080, LOC_Os02g15480, LOC_Os02g15720, LOC_Os02g16160, LOC_Os02g16770, LOC_Os02g16790, LOC_Os02g17340, LOC_Os02g17450, LOC_Os02g17560, LOC_Os02g18150, LOC_Os02g18580, LOC_Os02g18710, LOC_Os02g18780, LOC_Os02g19390,
LOC_Os02g20980, LOC_Os02g21170, LOC_Os02g21480, LOC_Os02g21870, LOC_Os02g22010, LOC_Os02g22180, LOC_Os02g24090, LOC_Os02g24155, LOC_Os02g24205, LOC_Os02g24390, LOC_Os02g24660, LOC_Os02g24750, LOC_Os02g25440, LOC_Os02g25670, LOC_Os02g25760, LOC_Os02g26050, LOC_Os02g26910, LOC_Os02g27180, LOC_Os02g27430, LOC_Os02g27910, LOC_Os02g28590, LOC_Os02g28640, LOC_Os02g28760, LOC_Os02g28930, LOC_Os02g29180,
LOC_Os02g29220, LOC_Os02g29430, LOC_Os02g29680, LOC_Os02g29700, LOC_Os02g30310, LOC_Os02g30960, LOC_Os02g31160, LOC_Os02g32814, LOC_Os02g32930, LOC_Os02g33990, LOC_Os02g34680, LOC_Os02g35110, LOC_Os02g35250, LOC_Os02g35520, LOC_Os02g36130, LOC_Os02g36650, LOC_Os02g36800, LOC_Os02g36910, LOC_Os02g37730, LOC_Os02g37760, LOC_Os02g37900, LOC_Os02g38060, LOC_Os02g38460, LOC_Os02g38730, LOC_Os02g39160,
LOC_Os02g39440, LOC_Os02g39870, LOC_Os02g40240, LOC_Os02g40490, LOC_Os02g40620, LOC_Os02g40784, LOC_Os02g40800, LOC_Os02g40850, LOC_Os02g43870, LOC_Os02g43912, LOC_Os02g44136, LOC_Os02g44140, LOC_Os02g44900, LOC_Os02g45140, LOC_Os02g45480, LOC_Os02g45880, LOC_Os02g46180, LOC_Os02g46300, LOC_Os02g46530, LOC_Os02g46870, LOC_Os02g47430, LOC_Os02g47930, LOC_Os02g48070, LOC_Os02g48700, LOC_Os02g48950,
LOC_Os02g50010, LOC_Os02g50120, LOC_Os02g50300, LOC_Os02g50404, LOC_Os02g50500, LOC_Os02g50520, LOC_Os02g50610, LOC_Os02g50650, LOC_Os02g51230, LOC_Os02g51400, LOC_Os02g51404, LOC_Os02g52080, LOC_Os02g52280, LOC_Os02g52540, LOC_Os02g52910, LOC_Os02g52980, LOC_Os02g53790, LOC_Os02g54100, LOC_Os02g55350, LOC_Os02g55360, LOC_Os02g55470, LOC_Os02g56020, LOC_Os02g56130, LOC_Os02g56540, LOC_Os02g56630,
LOC_Os02g56710, LOC_Os02g56730, LOC_Os02g57300, LOC_Os02g57310, LOC_Os02g58620, LOC_Os03g01340, LOC_Os03g02080, LOC_Os03g02590, LOC_Os03g02600, LOC_Os03g02610, LOC_Os03g02620, LOC_Os03g03210, LOC_Os03g03420, LOC_Os03g03970, LOC_Os03g04195, LOC_Os03g04740, LOC_Os03g04810, LOC_Os03g05130, LOC_Os03g06100, LOC_Os03g07260, LOC_Os03g07270, LOC_Os03g07290, LOC_Os03g07700, LOC_Os03g08040, LOC_Os03g08130,
LOC_Os03g09950, LOC_Os03g10410, LOC_Os03g10420, LOC_Os03g10820, LOC_Os03g11080, LOC_Os03g11460, LOC_Os03g11734, LOC_Os03g11750, LOC_Os03g11819, LOC_Os03g12064, LOC_Os03g12330, LOC_Os03g12400, LOC_Os03g12640, LOC_Os03g12870, LOC_Os03g13060, LOC_Os03g13660, LOC_Os03g14100, LOC_Os03g15110, LOC_Os03g16812, LOC_Os03g17470, LOC_Os03g17520, LOC_Os03g17560, LOC_Os03g17820, LOC_Os03g17830, LOC_Os03g20220,
LOC_Os03g20820, LOC_Os03g21020, LOC_Os03g21090, LOC_Os03g21570, LOC_Os03g21610, LOC_Os03g21720, LOC_Os03g21999, LOC_Os03g22220, LOC_Os03g23120, LOC_Os03g24960, LOC_Os03g25180, LOC_Os03g25380, LOC_Os03g25690, LOC_Os03g25920, LOC_Os03g26380, LOC_Os03g26420, LOC_Os03g26690, LOC_Os03g26770, LOC_Os03g29045, LOC_Os03g29065, LOC_Os03g29864, LOC_Os03g30080, LOC_Os03g30770, LOC_Os03g31280, LOC_Os03g32070,
LOC_Os03g32820, LOC_Os03g33140, LOC_Os03g33380, LOC_Os03g33490, LOC_Os03g33540, LOC_Os03g33730, LOC_Os03g33819, LOC_Os03g34120, LOC_Os03g34230, LOC_Os03g35420, LOC_Os03g36320, LOC_Os03g36500, LOC_Os03g37470, LOC_Os03g37500, LOC_Os03g37760, LOC_Os03g37800, LOC_Os03g37820, LOC_Os03g38480, LOC_Os03g38880, LOC_Os03g39110, LOC_Os03g39860, LOC_Os03g39930, LOC_Os03g40084, LOC_Os03g41740, LOC_Os03g41932,
LOC_Os03g42060, LOC_Os03g43430, LOC_Os03g44270, LOC_Os03g44620, LOC_Os03g44810, LOC_Os03g44870, LOC_Os03g44974, LOC_Os03g45870, LOC_Os03g46230, LOC_Os03g47030, LOC_Os03g47169, LOC_Os03g47178, LOC_Os03g47780, LOC_Os03g48000, LOC_Os03g48090, LOC_Os03g48140, LOC_Os03g48904, LOC_Os03g49790, LOC_Os03g49900, LOC_Os03g49920, LOC_Os03g50140, LOC_Os03g50150, LOC_Os03g50310, LOC_Os03g51390, LOC_Os03g51600,
LOC_Os03g51850, LOC_Os03g53480, LOC_Os03g54020, LOC_Os03g55240, LOC_Os03g55810, LOC_Os03g56360, LOC_Os03g56460, LOC_Os03g56810, LOC_Os03g56980, LOC_Os03g57100, LOC_Os03g57510, LOC_Os03g57540, LOC_Os03g57740, LOC_Os03g58350, LOC_Os03g58380, LOC_Os03g59190, LOC_Os03g59240, LOC_Os03g59330, LOC_Os03g59480, LOC_Os03g59550, LOC_Os03g59580, LOC_Os03g59650, LOC_Os03g60020, LOC_Os03g61540, LOC_Os03g62100,
LOC_Os03g62110, LOC_Os03g63250, LOC_Os03g63260, LOC_Os04g01130, LOC_Os04g01190, LOC_Os04g01320, LOC_Os04g01590, LOC_Os04g01990, LOC_Os04g02010, LOC_Os04g02790, LOC_Os04g03680, LOC_Os04g04030, LOC_Os04g04200, LOC_Os04g05280, LOC_Os04g05380, LOC_Os04g05410, LOC_Os04g05640, LOC_Os04g05820, LOC_Os04g05840, LOC_Os04g05880, LOC_Os04g05910, LOC_Os04g06110, LOC_Os04g06170, LOC_Os04g06400, LOC_Os04g06560,
LOC_Os04g06950, LOC_Os04g07090, LOC_Os04g07170, LOC_Os04g07310, LOC_Os04g07330, LOC_Os04g07520, LOC_Os04g07550, LOC_Os04g07610, LOC_Os04g07810, LOC_Os04g07920, LOC_Os04g08410, LOC_Os04g08550, LOC_Os04g09330, LOC_Os04g09410, LOC_Os04g09750, LOC_Os04g12530, LOC_Os04g12790, LOC_Os04g12800, LOC_Os04g13690, LOC_Os04g13874, LOC_Os04g14750, LOC_Os04g14890, LOC_Os04g14970, LOC_Os04g14980, LOC_Os04g15780,
LOC_Os04g15944, LOC_Os04g16220, LOC_Os04g16850, LOC_Os04g17310, LOC_Os04g17370, LOC_Os04g17590, LOC_Os04g18110, LOC_Os04g18244, LOC_Os04g18280, LOC_Os04g18750, LOC_Os04g18780, LOC_Os04g18980, LOC_Os04g19490, LOC_Os04g20450, LOC_Os04g20680, LOC_Os04g20900, LOC_Os04g21050, LOC_Os04g21430, LOC_Os04g21980, LOC_Os04g22170, LOC_Os04g22190, LOC_Os04g22640, LOC_Os04g23200, LOC_Os04g23820, LOC_Os04g23990,
LOC_Os04g24240, LOC_Os04g24560, LOC_Os04g24840, LOC_Os04g24960, LOC_Os04g25070, LOC_Os04g25470, LOC_Os04g25480, LOC_Os04g25820, LOC_Os04g26140, LOC_Os04g26180, LOC_Os04g26360, LOC_Os04g26420, LOC_Os04g26540, LOC_Os04g26930, LOC_Os04g26994, LOC_Os04g27050, LOC_Os04g27080, LOC_Os04g27180, LOC_Os04g27820, LOC_Os04g28280, LOC_Os04g28805, LOC_Os04g28860, LOC_Os04g28980, LOC_Os04g29250, LOC_Os04g29350,
LOC_Os04g29730, LOC_Os04g29930, LOC_Os04g29950, LOC_Os04g30000, LOC_Os04g30070, LOC_Os04g30410, LOC_Os04g30690, LOC_Os04g32320, LOC_Os04g32510, LOC_Os04g33900, LOC_Os04g34580, LOC_Os04g35030, LOC_Os04g37930, LOC_Os04g38026, LOC_Os04g38270, LOC_Os04g38274, LOC_Os04g38380, LOC_Os04g38700, LOC_Os04g39470, LOC_Os04g39830, LOC_Os04g40880, LOC_Os04g41270, LOC_Os04g41660, LOC_Os04g41900, LOC_Os04g42830,
LOC_Os04g43190, LOC_Os04g43380, LOC_Os04g43590, LOC_Os04g43610, LOC_Os04g43960, LOC_Os04g44270, LOC_Os04g45020, LOC_Os04g45300, LOC_Os04g45410, LOC_Os04g45450, LOC_Os04g45620, LOC_Os04g46950, LOC_Os04g47530, LOC_Os04g49020, LOC_Os04g49450, LOC_Os04g49940, LOC_Os04g50172, LOC_Os04g50740, LOC_Os04g50790, LOC_Os04g51340, LOC_Os04g51400, LOC_Os04g51786, LOC_Os04g51850, LOC_Os04g52250, LOC_Os04g52560,
LOC_Os04g53544, LOC_Os04g54190, LOC_Os04g54410, LOC_Os04g54530, LOC_Os04g54570, LOC_Os04g54840, LOC_Os04g54910, LOC_Os04g54940, LOC_Os04g55555, LOC_Os04g55840, LOC_Os04g55879, LOC_Os04g55899, LOC_Os04g56020, LOC_Os04g56180, LOC_Os04g56230, LOC_Os04g57470, LOC_Os04g57830, LOC_Os04g58555, LOC_Os04g58960, LOC_Os05g00992, LOC_Os05g01590, LOC_Os05g02030, LOC_Os05g02160, LOC_Os05g03030, LOC_Os05g03080,
LOC_Os05g03560, LOC_Os05g04270, LOC_Os05g04570, LOC_Os05g04690, LOC_Os05g04710, LOC_Os05g05990, LOC_Os05g06390, LOC_Os05g06680, LOC_Os05g06830, LOC_Os05g07100, LOC_Os05g07430, LOC_Os05g07460, LOC_Os05g07590, LOC_Os05g07610, LOC_Os05g08100, LOC_Os05g08450, LOC_Os05g08460, LOC_Os05g08480, LOC_Os05g08740, LOC_Os05g08750, LOC_Os05g08960, LOC_Os05g10230, LOC_Os05g10400, LOC_Os05g10580, LOC_Os05g11110,
LOC_Os05g11550, LOC_Os05g11930, LOC_Os05g11970, LOC_Os05g12080, LOC_Os05g13640, LOC_Os05g13900, LOC_Os05g14510, LOC_Os05g14830, LOC_Os05g14870, LOC_Os05g15350, LOC_Os05g15400, LOC_Os05g15540, LOC_Os05g15620, LOC_Os05g15650, LOC_Os05g16160, LOC_Os05g16340, LOC_Os05g16610, LOC_Os05g16810, LOC_Os05g16970, LOC_Os05g16990, LOC_Os05g17390, LOC_Os05g17510, LOC_Os05g17680, LOC_Os05g17730, LOC_Os05g18570,
LOC_Os05g18650, LOC_Os05g18720, LOC_Os05g19120, LOC_Os05g19230, LOC_Os05g19450, LOC_Os05g19710, LOC_Os05g19880, LOC_Os05g20090, LOC_Os05g20270, LOC_Os05g20330, LOC_Os05g21060, LOC_Os05g22480, LOC_Os05g22650, LOC_Os05g22980, LOC_Os05g23070, LOC_Os05g23180, LOC_Os05g23270, LOC_Os05g23550, LOC_Os05g23590, LOC_Os05g24160, LOC_Os05g24340, LOC_Os05g24880, LOC_Os05g25250, LOC_Os05g25560, LOC_Os05g25620,
LOC_Os05g26032, LOC_Os05g26200, LOC_Os05g26220, LOC_Os05g26280, LOC_Os05g26610, LOC_Os05g27140, LOC_Os05g27180, LOC_Os05g27440, LOC_Os05g27450, LOC_Os05g27610, LOC_Os05g27760, LOC_Os05g27880, LOC_Os05g28140, LOC_Os05g28390, LOC_Os05g29010, LOC_Os05g30390, LOC_Os05g30510, LOC_Os05g30840, LOC_Os05g31040, LOC_Os05g31110, LOC_Os05g31780, LOC_Os05g32040, LOC_Os05g32240, LOC_Os05g32290, LOC_Os05g32300,
LOC_Os05g32420, LOC_Os05g32640, LOC_Os05g32650, LOC_Os05g32660, LOC_Os05g33010, LOC_Os05g34140, LOC_Os05g34190, LOC_Os05g35070, LOC_Os05g35300, LOC_Os05g35920, LOC_Os05g36960, LOC_Os05g37490, LOC_Os05g37610, LOC_Os05g38210, LOC_Os05g38620, LOC_Os05g38790, LOC_Os05g38800, LOC_Os05g39210, LOC_Os05g39310, LOC_Os05g39320, LOC_Os05g39650, LOC_Os05g40030, LOC_Os05g40300, LOC_Os05g40530, LOC_Os05g40640,
LOC_Os05g41130, LOC_Os05g41370, LOC_Os05g41910, LOC_Os05g41950, LOC_Os05g41960, LOC_Os05g42380, LOC_Os05g42940, LOC_Os05g43070, LOC_Os05g43210, LOC_Os05g43720, LOC_Os05g44190, LOC_Os05g44700, LOC_Os05g44780, LOC_Os05g44800, LOC_Os05g45320, LOC_Os05g45330, LOC_Os05g45500, LOC_Os05g45600, LOC_Os05g46280, LOC_Os05g46930, LOC_Os05g47630, LOC_Os05g47720, LOC_Os05g48100, LOC_Os05g48300, LOC_Os05g49310,
LOC_Os05g49340, LOC_Os05g50420, LOC_Os05g50440, LOC_Os05g50880, LOC_Os05g51070, LOC_Os05g51250, LOC_Os05g51300, LOC_Os05g51870, LOC_Os05g51920, LOC_Os05g51960, LOC_Os06g01040, LOC_Os06g01130, LOC_Os06g01410, LOC_Os06g01750, LOC_Os06g01830, LOC_Os06g02280, LOC_Os06g02690, LOC_Os06g02980, LOC_Os06g03130, LOC_Os06g03850, LOC_Os06g04430, LOC_Os06g04690, LOC_Os06g04710, LOC_Os06g06115, LOC_Os06g06260,
LOC_Os06g06590, LOC_Os06g06650, LOC_Os06g07110, LOC_Os06g07230, LOC_Os06g07800, LOC_Os06g07960, LOC_Os06g08110, LOC_Os06g08380, LOC_Os06g08460, LOC_Os06g08510, LOC_Os06g08810, LOC_Os06g09410, LOC_Os06g09650, LOC_Os06g09740, LOC_Os06g10210, LOC_Os06g10240, LOC_Os06g10330, LOC_Os06g10370, LOC_Os06g10520, LOC_Os06g11100, LOC_Os06g12160, LOC_Os06g12220, LOC_Os06g12850, LOC_Os06g13170, LOC_Os06g13920
